Siroheme biosynthesis in Vibrio casei

Class: Porphyrin-containing compound metabolism. Proteins placed by automatic annotation (unreviewed entries).

Sub-pathway: sirohydrochlorin from precorrin-2
Step 1 of 1: precorrin-2 dehydrogenase (EC 1.3.1.76). Genes: CIK83_06500 (A0A368LN24)
  precorrin-2 + NAD(+) = sirohydrochlorin + NADH + 2 H(+) [RHEA:15613]

Not placed at a step:
Other members. Genes: cobA (CIK83_13040, A0A368LHX8), cobA (CIK83_14425, A0A368LIN0), cobA (CIK83_01695, A0A368LKR7)
